Organism: Flavobacterium endophyticum. Proteins placed by automatic annotation (unreviewed entries).

Sub-pathway: L-leucine from 3-methyl-2-oxobutanoate
Step 4 of 4: branched-chain-amino-acid transaminase (EC 2.6.1.42). Genes: CLV94_0111 (A0A495MGG4)
  L-valine + 2-oxoglutarate = 3-methyl-2-oxobutanoate + L-glutamate [RHEA:24813]
  L-isoleucine + 2-oxoglutarate = (S)-3-methyl-2-oxopentanoate + L-glutamate [RHEA:24801]
  L-leucine + 2-oxoglutarate = 4-methyl-2-oxopentanoate + L-glutamate [RHEA:18321]

Pathway: L-leucine biosynthesis (amino-acid biosynthesis) in Flavobacterium endophyticum.
